Organism: Chara braunii
Source: MapMan bin assignment (PLAZA 5.0)

Genes assigned to this bin (5):
CBR_g11106, CBR_g11124, CBR_g3321, CBR_g708, CBR_g79225

MapMan bin: Solute transport > carrier-mediated transport > DMT superfamily > NST-TPT group > phosphometabolite transporter (TPT/PPT/GPT/XPT)
Identifier: 24.2.1.1.1
Parent bin: Solute transport > carrier-mediated transport > DMT superfamily > NST-TPT group
